Organism: Flavobacterium urocaniciphilum. Proteins placed by automatic annotation (unreviewed entries).

Sub-pathway: 2-hydroxy-3-oxobutyl phosphate from D-ribulose 5-phosphate
Step 1 of 1: 3,4-dihydroxy-2-butanone-4-phosphate synthase (EC 4.1.99.12). Genes: ribB (SAMN05444005_101771, A0A1H8ZKY2)
  D-ribulose 5-phosphate = (2S)-2-hydroxy-3-oxobutyl phosphate + formate + H(+) [RHEA:18457]

Sub-pathway: 5-amino-6-(D-ribitylamino)uracil from GTP
Step 2 of 4: diaminohydroxyphosphoribosylaminopyrimidine deaminase (EC 3.5.4.26); 5-amino-6-(5-phosphoribosylamino)uracil reductase (EC 1.1.1.193). Genes: SAMN05444005_101109 (A0A1H8YS51)
  2,5-diamino-6-hydroxy-4-(5-phosphoribosylamino)-pyrimidine + H2O + H(+) = 5-amino-6-(5-phospho-D-ribosylamino)uracil + NH4(+) [RHEA:21868]
  5-amino-6-(5-phospho-D-ribitylamino)uracil + NADP(+) = 5-amino-6-(5-phospho-D-ribosylamino)uracil + NADPH + H(+) [RHEA:17845]

Sub-pathway: riboflavin from 2-hydroxy-3-oxobutyl phosphate and 5-amino-6-(D-ribitylamino)uracil
Step 1 of 2: 6,7-dimethyl-8-ribityllumazine synthase (EC 2.5.1.78). Genes: ribH (SAMN05444005_102410, A0A1H9AYJ0)
  (2S)-2-hydroxy-3-oxobutyl phosphate + 5-amino-6-(D-ribitylamino)uracil = 6,7-dimethyl-8-(1-D-ribityl)lumazine + phosphate + 2 H2O + H(+) [RHEA:26152]

Pathway: riboflavin biosynthesis (cofactor biosynthesis) in Flavobacterium urocaniciphilum.
